Phospholipid biosynthesis in Arthrobacter alpinus A3

Genome GCF_000755585.2 (Actinomycetota); 5 of 8 orthologous groups present.

- PlsC, 1-acyl-sn-glycerol-3-phosphate acyltransferase (COG0204; EC 2.3.1.51): MB46_RS04470 (WP_083360662.1, 240 aa), MB46_RS05030 (WP_044572106.1, 222 aa), MB46_RS08330 (WP_044575334.1, 279 aa), MB46_RS09925 (WP_239437067.1, 286 aa)
  a 1-acyl-sn-glycero-3-phosphate + an acyl-CoA = a 1,2-diacyl-sn-glycero-3-phosphate + CoA
- CdsA, CDP-diglyceride synthetase (COG0575; EC 2.7.7.41): MB46_RS03510 (WP_058945679.1, 296 aa)
  a 1,2-diacyl-sn-glycero-3-phosphate + CTP + H(+) = a CDP-1,2-diacyl-sn-glycerol + diphosphate
- Cls, Phosphatidylserine/phosphatidylglycerophosphate/cardiolipin synthase (COG1502; EC 2.7.8.8): MB46_RS06960 (WP_044573324.1, 418 aa), MB46_RS11915 (WP_239437124.1, 490 aa), MB46_RS17045 (WP_044577565.1, 492 aa)
  a CDP-1,2-diacyl-sn-glycerol + L-serine = a 1,2-diacyl-sn-glycero-3-phospho-L-serine + CMP + H(+)
- PgsA, Phosphatidylglycerophosphate synthase (COG0558; EC 2.7.8.5): MB46_RS03325 (WP_157884027.1, 824 aa), MB46_RS03365 (WP_239437339.1, 201 aa), MB46_RS03890 (WP_044579138.1, 203 aa), MB46_RS08715 (WP_044575522.1, 208 aa)
  a CDP-1,2-diacyl-sn-glycerol + sn-glycerol 3-phosphate = a 1,2-diacyl-sn-glycero-3-phospho-(1'-sn-glycero-3'-phosphate) + CMP + H(+)
- PgpB, Membrane-associated phospholipid phosphatase (COG0671; EC 3.1.3.27): MB46_RS00660 (WP_044576819.1, 265 aa), MB46_RS15910 (WP_050070054.1, 223 aa), MB46_RS18885 (WP_050070281.1, 386 aa)
  a 1,2-diacyl-sn-glycero-3-phospho-(1'-sn-glycero-3'-phosphate) + H2O = a 1,2-diacyl-sn-glycero-3-phospho-(1'-sn-glycerol) + phosphate
Not found in this genome: PlsB (COG2937), Psd (COG0688), PgpA (COG1267)
